Glutamate metabolism in Hylemonella gracilis ATCC 19624
Subsystem of EMBL GEMs Hylemonella gracilis ATCC 19624, a genome-scale metabolic model of Hylemonella gracilis ATCC 19624. It holds 5 reactions and 7 genes.
The model file names no subsystems; reactions are grouped by the subsystem or pathway that their identifiers have in BiGG, VMH, KEGG or MetaCyc, so a group may be only a fragment of its pathway.

1. Glutaminase (GLUNpp), EC 6.3.5.5
   L-Glutamine + H2O -> L-Glutamate + Ammonium  (periplasm)
   Genes: WP_006298309.1

2. Glutamine synthetase (GLNS), EC 6.3.1.2
   ATP + L-Glutamate + Ammonium -> ADP + L-Glutamine + H+ + Phosphate  (cytosol)
   Genes: WP_006298785.1 or WP_006298794.1 or WP_006298877.1

3. Glutamate synthase (NADPH) (GLUSy), EC 1.4.1.13
   2-Oxoglutarate + L-Glutamine + H+ + Nicotinamide adenine dinucleotide phosphate - reduced -> 2 L-Glutamate + Nicotinamide adenine dinucleotide phosphate  (cytosol)
   Genes: WP_006297314.1 and WP_039852669.1

4. Glutamate dehydrogenase  NAD (GLUDxi), EC 1.4.1.4
   L-Glutamate + H2O + Nicotinamide adenine dinucleotide -> 2-Oxoglutarate + H+ + Nicotinamide adenine dinucleotide - reduced + Ammonium  (cytosol)
   Genes: WP_006296757.1

5. Glutamate dehydrogenase (NADP) (GLUDy), EC 1.4.1.4
   L-Glutamate + H2O + Nicotinamide adenine dinucleotide phosphate <-> 2-Oxoglutarate + H+ + Nicotinamide adenine dinucleotide phosphate - reduced + Ammonium  (cytosol)
   Genes: WP_006296757.1